Organism: Dimocarpus longan. Proteins placed by automatic annotation (unreviewed entries).

Sub-pathway: D-glyceraldehyde 3-phosphate and glycerone phosphate from D-glucose
Step 1 of 4: hexokinase (EC 2.7.1.1). Genes: W5S210
  a D-hexose + ATP = a D-hexose 6-phosphate + ADP + H(+) [RHEA:22740]
  D-fructose + ATP = D-fructose 6-phosphate + ADP + H(+) [RHEA:16125]

Pathway: glycolysis (carbohydrate degradation) in Dimocarpus longan.
